KBase model GCF_000195085.1: beta-Alanine metabolism
Organism: Candidatus Pelagibacter sp. IMCC9063
5 reactions and 6 genes.
The model file names no subsystems; reactions are grouped by the subsystem or pathway that their identifiers have in BiGG, VMH, KEGG or MetaCyc, so a group may be only a fragment of its pathway.

reaction | equation | compartment | EC | gene rule | PMID
rxn00501_c0: 3-Oxopropanoate:NAD+ oxidoreductase (decarboxylating, CoA-acetylating) | NAD + CoA + 3-Oxopropanoate ⇌ NADH + CO2 + Acetyl-CoA | cytosol | 1.2.1.18, 1.2.1.27 | SAR11G3_RS02215 | -
rxn00656_c0: L-Alanine:3-oxopropanoate aminotransferase | L-Alanine + 3-Oxopropanoate ⇌ Pyruvate + beta-Alanine | cytosol | 2.6.1.18 | SAR11G3_RS01330 | -
rxn00653_c0: 3-aminopropanal:NAD+ oxidoreductase | NADH + 2 H+ + beta-Alanine ⇌ H2O + NAD + 3-Aminopropanal | cytosol | 1.2.1.-, 1.2.1.19, 1.2.1.3 | SAR11G3_RS03985 and SAR11G3_RS06230 | -
rxn01791_c0: (R)-Pantoate:beta-alanine ligase (AMP-forming) | ATP + beta-Alanine + Pantoate → PPi + AMP + 2 H+ + PAN | cytosol | 6.3.2.1 | SAR11G3_RS05625 | -
rxn02181_c0: 3-Hydroxypropionyl-CoA hydro-lyase | 3-Hydroxypropanoyl-CoA ⇌ H2O + Acrylyl-CoA | cytosol | 4.2.1.116, 4.2.1.17 | SAR11G3_RS06135 | -